Sulfur metabolism - Flavisolibacter tropicus
KEGG pathway fla00920
Organism: Flavisolibacter tropicus (Prokaryotes > Bacteria > Bacteroidota > Flavisolibacter)
Genes are placed on KEGG's reference pathway by orthology. The organism may not use every step.
Class: Metabolism > Energy metabolism

## Reactions
- Sulfate <=> Adenylyl sulfate. ATP + Sulfate <=> Diphosphate + Adenylyl sulfate (R00529, EC 2.7.7.4). Catalysed by sulfate adenylyltransferase subunit 1: SY85_11130; sulfate adenylyltransferase subunit 2: SY85_11140.
- 3'-Phosphoadenylyl sulfate => Sulfite. Thioredoxin + 3'-Phosphoadenylyl sulfate <=> Thioredoxin disulfide + Sulfite + Adenosine 3',5'-bisphosphate (R02021, EC 1.8.4.8). Catalysed by phosphoadenosine phosphosulfate reductase: SY85_11145.
- 3'-Phosphoadenylyl sulfate => Adenylyl sulfate. 3'-Phosphoadenylyl sulfate + H2O <=> Adenylyl sulfate + Orthophosphate (R00508, EC 3.1.3.7). Catalysed by bifunctional oligoribonuclease and PAP phosphatase NrnA: SY85_01385.

## Other genes on the map
- SY85_02965: cytochrome

## Modules complete in this genome
- Cysteine biosynthesis, serine => cysteine (M00021)
